Organism: Dromaius novaehollandiae. Proteins placed by automatic annotation (unreviewed entries).

Sub-pathway: serotonin from L-tryptophan
Step 1 of 2: tryptophan 5-monooxygenase (EC 1.14.16.4). Genes: TPH2 (A0A8C4K9A4), TPH1 (A0A8C4PAN7)
  (6R)-L-erythro-5,6,7,8-tetrahydrobiopterin + L-tryptophan + O2 = 5-hydroxy-L-tryptophan + (4aS,6R)-4a-hydroxy-L-erythro-5,6,7,8-tetrahydrobiopterin [RHEA:16709]

Pathway: serotonin biosynthesis (aromatic compound metabolism) in Dromaius novaehollandiae.
